L-isoleucine biosynthesis in Boletus reticuloceps

Class: Amino-acid biosynthesis. Proteins placed by automatic annotation (unreviewed entries).

Sub-pathway: 2-oxobutanoate from L-threonine
Step 1 of 1: threonine ammonia-lyase (EC 4.3.1.19). Genes: JVT61DRAFT_2954 (A0A8I2YR86)
  L-threonine = 2-oxobutanoate + NH4(+) [RHEA:22108]

Sub-pathway: L-isoleucine from 2-oxobutanoate
Step 1 of 4: acetolactate synthase (EC 2.2.1.6). Genes: JVT61DRAFT_12486 (A0A8I2YDX1)
  2 pyruvate + H(+) = (2S)-2-acetolactate + CO2 [RHEA:25249]
Step 2 of 4: ketol-acid reductoisomerase (NADP(+)) (EC 1.1.1.86); ketol-acid reductoisomerase [NAD(P)(+)] (EC 1.1.1.383). Genes: JVT61DRAFT_6457 (A0A8I2YJY1)
  (2R)-2,3-dihydroxy-3-methylbutanoate + NADP(+) = (2S)-2-acetolactate + NADPH + H(+) [RHEA:22068]
  (2R,3R)-2,3-dihydroxy-3-methylpentanoate + NADP(+) = (S)-2-ethyl-2-hydroxy-3-oxobutanoate + NADPH + H(+) [RHEA:13493]
Step 3 of 4: dihydroxy-acid dehydratase (EC 4.2.1.9). Genes: JVT61DRAFT_1212 (A0A8I2YS75)
  (2R,3R)-2,3-dihydroxy-3-methylpentanoate = (S)-3-methyl-2-oxopentanoate + H2O [RHEA:27694]
  (2R)-2,3-dihydroxy-3-methylbutanoate = 3-methyl-2-oxobutanoate + H2O [RHEA:24809]

Not placed at a step:
Other members. Genes: JVT61DRAFT_14082 (A0A8I2YVC8), JVT61DRAFT_10678 (A0A8I3A4N5)
